4-hydroxyphenylpyruvate biosynthesis

Organism: Ananas comosus
Source: PineappleCyc enzyme list, placed on PMN pathways by enzyme name (computationally predicted pathway/genome database)

Reaction steps:
1. L-tyrosine + 2-oxoglutarate <=> 3-(4-hydroxyphenyl)pyruvate + L-glutamate (EC 2.6.1.1, 2.6.1.57, 2.6.1.5, 2.6.1.27; TYROSINE-AMINOTRANSFERASE-RXN)
   enzyme: tyrosine aminotransferase, encoded by Aco018802, Aco009792

Genes (2): Aco018802, Aco009792

Identifier: PWY-5886
Synonyms: 4-hydroxyphenylpyruvic acid biosynthesis
Pathway class: Aromatic Compound Biosynthesis
Part of: superpathway of plastoquinol biosynthesis
Evidence in the reference record: computational

Summary (from the reference record of this pathway):
The conversion of L-tyrosine to 3-(4-hydroxyphenyl)pyruvate by an aminotransferase is a common reaction, found in most organisms. In some organisms it is part of degradative pathways (as in L-tyrosine degradation I) while in others it is part of biosynthetic pathways (as in plastoquinol-9 biosynthesis I). 3-(4-hydroxyphenyl)pyruvate is an central precursor, which is used for the synthesis of primary metabolites such as plastoquinone-9 and vitamin E, both important quinones found in all oxygenic photosynthetic organisms, as well as secondary metabolites, such as rosmarinate.
